Pathway: Taurine and hypotaurine metabolism - Streptomyces stoeckheimensis
KEGG pathway ssto00430
Organism: Streptomyces stoeckheimensis (Prokaryotes > Bacteria > Actinomycetota > Streptomyces)
Genes are placed on KEGG's reference pathway by orthology. The organism may not use every step.
Only part of this genome's gene assignments is listed here.
Class: Metabolism > Metabolism of other amino acids

Reactions:
Acetyl-CoA <=> Acetyl phosphate. Acetyl-CoA + Orthophosphate <=> CoA + Acetyl phosphate (R00230, EC 2.3.1.8). Catalysed by phosphate acetyltransferase: pta (ACE1OC_13090).
L-Cysteate => Taurine. L-Cysteate <=> Taurine + CO2 (R01682, EC 4.1.1.15). Catalysed by glutamate decarboxylase: ACE1OC_02870.
2-Oxoglutarate + Taurine => L-Glutamate + Sulfoacetaldehyde. Taurine + 2-Oxoglutarate <=> Sulfoacetaldehyde + L-Glutamate (R01684, EC 2.6.1.55). Catalysed by taurine---2-oxoglutarate transaminase: ACE1OC_18980.
Taurine => 5-L-Glutamyl-taurine. (5-L-Glutamyl)-peptide + Taurine <=> Peptide + 5-L-Glutamyl-taurine (R01687, EC 2.3.2.2). Catalysed by gamma-glutamyltranspeptidase / glutathione hydrolase: ggt (ACE1OC_08730).
L-Alanine <=> Pyruvate. L-Alanine + NAD+ + H2O <=> Pyruvate + Ammonia + NADH + H+ (R00396, EC 1.4.1.1). Catalysed by alanine dehydrogenase: ald (ACE1OC_31350).
3-Sulfino-L-alanine => Hypotaurine. 3-Sulfino-L-alanine <=> Hypotaurine + CO2 (R02466, EC 4.1.1.15). Catalysed by glutamate decarboxylase: ACE1OC_02870.

Modules complete in this genome:
Phosphate acetyltransferase-acetate kinase pathway, acetyl-CoA => acetate (M00579)
